MapMan bin: External stimuli response > light > UV-A/blue light > cryptochrome-mediated photoperception > transcriptional regulator (CIB)
Species: Carica papaya
Database: MapMan bin assignment (PLAZA 5.0)
Identifier: 26.1.2.1.2
Parent bin: External stimuli response > light > UV-A/blue light > cryptochrome-mediated photoperception

Genes assigned to this bin (13):
Cpa.g.sc4.112, Cpa.g.sc65.44, Cpa.g.sc85.120, Cpa.g.sc203.5, Cpa.g.sc282.7, Cpa.g.sc5.303, Cpa.g.sc160.32, Cpa.g.sc8.103, Cpa.g.sc157.5, Cpa.g.sc1.175, Cpa.g.sc6.130, Cpa.g.sc3.503, Cpa.g.sc62.160
